Organism: Trochodendron aralioides
Source: MapMan bin assignment (PLAZA 5.0)

Genes assigned to this bin (1):
- TAR627G0546

MapMan bin: Protein biosynthesis > organelle machinery > plastidial ribosome > large ribosomal subunit proteome > component psRPL24
Identifier: 17.7.2.1.22
Parent bin: Protein biosynthesis > organelle machinery > plastidial ribosome > large ribosomal subunit proteome
